Organism: Alitibacter langaaensis DSM 22999. Proteins placed by automatic annotation (unreviewed entries).

Sub-pathway: glycolate from 2-phosphoglycolate
Step 1 of 1: phosphoglycolate phosphatase (EC 3.1.3.18). Genes: C8D76_10510 (A0A2U0T7S4)
  2-phosphoglycolate + H2O = glycolate + phosphate [RHEA:14369]

Pathway: glycolate biosynthesis (organic acid metabolism) in Alitibacter langaaensis DSM 22999.
